Carbohydrate metabolism > fermentation > acetic acid biosynthesis
Oryza sativa Japonica Group, MapMan bin assignment (MapMan store resource 541)

Identifier: 3.11.1
Parent bin: Carbohydrate metabolism > fermentation
Child terms with annotated genes: Carbohydrate metabolism > fermentation > acetic acid biosynthesis > pyruvate decarboxylase (PDC) (5); Carbohydrate metabolism > fermentation > acetic acid biosynthesis > alcohol dehydrogenase (ADH) (3); Carbohydrate metabolism > fermentation > acetic acid biosynthesis > aldehyde dehydrogenase (ALDH2B) (1)

Carbohydrate metabolism > fermentation > acetic acid biosynthesis > pyruvate decarboxylase (PDC) (5):
- LOC4324066 (pyruvate decarboxylase 2)
- LOC4332519 (pyruvate decarboxylase 2-like)
- LOC4339066 (pyruvate decarboxylase 1-like)
- LOC4339068 (pyruvate decarboxylase 1)
- LOC4344382 (pyruvate decarboxylase 3-like)

Carbohydrate metabolism > fermentation > acetic acid biosynthesis > alcohol dehydrogenase (ADH) (3):
- LOC4350053 (alcohol dehydrogenase 1)
- LOC4350054 (alcohol dehydrogenase 2)
- LOC4350055 (alcohol dehydrogenase 2)

Carbohydrate metabolism > fermentation > acetic acid biosynthesis > aldehyde dehydrogenase (ALDH2B) (1):
LOC4340725
